# Araip.98LTB targets (part 1 of 3)

Organism: Arachis ipaensis
Source: PlantRegMap
Method: promoter scan with the factor's binding motif, no further support

Genes with the motif in their promoter (7123):
Araip.B9W5M, Araip.2B53H, Araip.IUX0R, Araip.KF8QF, Araip.HW1D0, Araip.1J5J5, Araip.WD0AG, Araip.AX32F, Araip.R2UGU, Araip.567RF, Araip.N9DPA, Araip.A22ZE, Araip.N4LU6, Araip.NY5B8, Araip.H04YZ, Araip.EBU5B, Araip.AW92K, Araip.E6A3D, Araip.40836, Araip.X635E, Araip.B5FKK, Araip.Z1N03, Araip.H1R3I, Araip.Y65HX, Araip.KT6AN,
Araip.VA3R7, Araip.4EB42, Araip.41CUC, Araip.FVB3P, Araip.97DPQ, Araip.BE81Z, Araip.UW1RQ, Araip.B2B7T, Araip.A9R22, Araip.NB9WZ, Araip.9R1LI, Araip.QAK0G, Araip.8WB17, Araip.ZQ5XU, Araip.Q1L2K, Araip.MY0HQ, Araip.YK4N9, Araip.NN0H7, Araip.U5NBJ, Araip.2H0GI, Araip.Z0EFM, Araip.SA2FR, Araip.YPT7B, Araip.MR96W, Araip.2F1LM,
Araip.YFG6L, Araip.5T2HK, Araip.A2JIE, Araip.RRC53, Araip.QP2R9, Araip.Q5TN5, Araip.E8KMS, Araip.20YCV, Araip.RV7I5, Araip.WUY3S, Araip.3M36F, Araip.1J1S7, Araip.TG91L, Araip.EDH29, Araip.DWN1B, Araip.51EE2, Araip.RM2YY, Araip.N7Q35, Araip.E0W6R, Araip.F0R4C, Araip.SG9E5, Araip.8Z50S, Araip.4S6LK, Araip.IK3M2, Araip.36HY2,
Araip.1T6CR, Araip.5W7MZ, Araip.01GT3, Araip.Q8342, Araip.TC95B, Araip.X4U9P, Araip.5Q6DZ, Araip.2Z1C1, Araip.9N7IJ, Araip.N03NA, Araip.K6CZL, Araip.CZ3V0, Araip.ZT4VH, Araip.VWW6N, Araip.7MS83, Araip.499ZE, Araip.65AHE, Araip.G76CQ, Araip.Y6U2J, Araip.ZXR6U, Araip.E8BV0, Araip.6I5RA, Araip.Q1XVU, Araip.GL1EB, Araip.9J3MN,
Araip.W6VVQ, Araip.MB9LT, Araip.K3YGW, Araip.KQ3SG, Araip.3Y9L4, Araip.QB1AT, Araip.1J3GM, Araip.XC6R9, Araip.CQ9R8, Araip.XJP9J, Araip.N8YQR, Araip.16BZ6, Araip.8J0WD, Araip.VDJ9Q, Araip.MRJ9L, Araip.27UQJ, Araip.K2Q3T, Araip.F787E, Araip.6L5YH, Araip.KK7VF, Araip.FDL59, Araip.WJ0C8, Araip.UC3Z2, Araip.A7VDE, Araip.ART9V,
Araip.X496W, Araip.58KWA, Araip.U07PR, Araip.75NY1, Araip.95H9I, Araip.TI2C9, Araip.8E760, Araip.2HW11, Araip.H8Y66, Araip.WTL7L, Araip.RWW1V, Araip.Q8NUW, Araip.GVI8N, Araip.58UVE, Araip.5X1E3, Araip.FL5QA, Araip.4R6MD, Araip.125MX, Araip.PX4H5, Araip.68HT0, Araip.2U2N9, Araip.B0HL4, Araip.YCV0F, Araip.2FY3N, Araip.DDT4X,
Araip.1TU1G, Araip.69F5Y, Araip.G2Y5Q, Araip.E1DFT, Araip.LQ06Q, Araip.CP32C, Araip.8LI6X, Araip.4C08I, Araip.NV0UD, Araip.361WM, Araip.FV265, Araip.78YQN, Araip.H0MMX, Araip.VL3Q5, Araip.QCA7D, Araip.5PB4V, Araip.AP9BE, Araip.D91QG, Araip.R5GIS, Araip.E0476, Araip.LK5X5, Araip.Y0Z8V, Araip.73VIR, Araip.N3W37, Araip.AUN5Y,
Araip.L60YZ, Araip.L9GM7, Araip.875KU, Araip.CER5U, Araip.PJ7IF, Araip.UR8PC, Araip.CWN8K, Araip.ZDM6B, Araip.4J7S7, Araip.L8U3T, Araip.XI6KH, Araip.KE2KQ, Araip.D6Z55, Araip.JGS8U, Araip.U35R7, Araip.5C24Z, Araip.UK7ZJ, Araip.C1Y5Y, Araip.H4U4H, Araip.XA6QM, Araip.QZ9JJ, Araip.04YYS, Araip.F7QJH, Araip.F3LKW, Araip.70N1Z,
Araip.Y894W, Araip.Y9YMZ, Araip.N3BQC, Araip.J82IL, Araip.8ZP6J, Araip.9Z9MC, Araip.G5FKZ, Araip.6PJ8B, Araip.9I6MP, Araip.4I30J, Araip.SBA9Y, Araip.99YGJ, Araip.389AW, Araip.N2RSK, Araip.S7B4Z, Araip.V37LB, Araip.WT5FY, Araip.RUZ03, Araip.HI3MA, Araip.E0VX9, Araip.5V59L, Araip.FZT59, Araip.0D4EB, Araip.7J9JU, Araip.B47DN,
Araip.26AKM, Araip.IN01B, Araip.E4Y09, Araip.2U0KZ, Araip.YGX8C, Araip.95C8Z, Araip.7H128, Araip.7ML5P, Araip.V8CIS, Araip.65GPJ, Araip.UV3WR, Araip.LK7AJ, Araip.Z4HIW, Araip.PV5UY, Araip.M5NI0, Araip.5YZ6X, Araip.KV5EI, Araip.VEU15, Araip.34WEG, Araip.W7ZK1, Araip.P1GI9, Araip.CS9FZ, Araip.6SW2U, Araip.GL06B, Araip.ZN6CK,
Araip.Y6GWP, Araip.FRW69, Araip.T7T1I, Araip.3P3GM, Araip.H2D7L, Araip.YJ33V, Araip.T3TTQ, Araip.TD5YX, Araip.A2UVU, Araip.2LX3X, Araip.0F7E3, Araip.A8394, Araip.0XT2W, Araip.X6SR4, Araip.VSM48, Araip.RCN2M, Araip.MZ01X, Araip.P7C7F, Araip.Q2MYI, Araip.L91K6, Araip.EW9X3, Araip.AZ4G5, Araip.FR2GZ, Araip.RZ43F, Araip.P6F12,
Araip.0JU1Y, Araip.D2LW3, Araip.W67MJ, Araip.YA74Z, Araip.P6J54, Araip.9HP8I, Araip.9J0IX, Araip.9G1DW, Araip.4P4HG, Araip.H75LX, Araip.WUH5U, Araip.MKK8M, Araip.79MQ6, Araip.TCW30, Araip.G4PE5, Araip.9D01R, Araip.QTI1N, Araip.5AZ2K, Araip.WUC6D, Araip.H244F, Araip.E0E2F, Araip.AJ2HG, Araip.5P8B2, Araip.W6M4V, Araip.N8BN3,
Araip.68N5F, Araip.4N7WF, Araip.J8HHE, Araip.P23RN, Araip.6CU5V, Araip.837R3, Araip.FLM0P, Araip.F3EP7, Araip.L2R0J, Araip.N0Y4L, Araip.N37QM, Araip.GCJ0X, Araip.5X628, Araip.90Q37, Araip.H0XJB, Araip.CD6XJ, Araip.IS14J, Araip.JI06A, Araip.1D5HT, Araip.6E4VC, Araip.HSD57, Araip.I0HKJ, Araip.P3X4Z, Araip.75G8B, Araip.7V2I3,
Araip.V5A0E, Araip.ZV82A, Araip.Y0MZZ, Araip.JY62W, Araip.PK5EC, Araip.P90R5, Araip.K754F, Araip.M9WMF, Araip.UQJ35, Araip.6W03Z, Araip.XN1E0, Araip.73UHY, Araip.Y2SWW, Araip.D2DBJ, Araip.3LB5A, Araip.DT5CE, Araip.N9YTZ, Araip.93W5W, Araip.04ZQM, Araip.SPD56, Araip.47IVI, Araip.TX0IY, Araip.1618Q, Araip.30T0R, Araip.A4AYJ,
Araip.GT3TW, Araip.VS6HJ, Araip.W6PBK, Araip.CFA9Z, Araip.YV6BB, Araip.SFD3C, Araip.449LV, Araip.FXX59, Araip.PRZ9J, Araip.PW1YY, Araip.15SKI, Araip.EMI4R, Araip.NB2RR, Araip.MDG57, Araip.A4LJQ, Araip.NU1NN, Araip.G5CUD, Araip.8E63N, Araip.Z6LN7, Araip.U4XHQ, Araip.UW8U0, Araip.7Q0G8, Araip.7RY60, Araip.M5TLS, Araip.NY3ZR,
Araip.47UBC, Araip.B8YA7, Araip.5KN79, Araip.TYB0K, Araip.WID3K, Araip.L8Q9I, Araip.4KG33, Araip.2G6IA, Araip.6L8TP, Araip.2H64G, Araip.S9S67, Araip.MM6Q1, Araip.VU9PS, Araip.77RSI, Araip.I7QPS, Araip.60FQH, Araip.E0XSD, Araip.URF67, Araip.PM5UM, Araip.UT9PH, Araip.BB6R3, Araip.Y6P1X, Araip.5RN3L, Araip.BE2FC, Araip.H0HXP,
Araip.P8G5K, Araip.YX1DI, Araip.H444F, Araip.B5XHT, Araip.GW6LY, Araip.HWR4Z, Araip.Q1G5L, Araip.C9YWV, Araip.JD48G, Araip.MUK84, Araip.2Y49P, Araip.I3DPA, Araip.0UT96, Araip.MP5X1, Araip.14LC2, Araip.9D340, Araip.6NN2A, Araip.96418, Araip.Q2JPR, Araip.3I6N9, Araip.G2WXB, Araip.88TVT, Araip.C3TJS, Araip.J4RXP, Araip.PSQ28,
Araip.FE56J, Araip.A1ZFD, Araip.VX7RG, Araip.I3MA9, Araip.USK4J, Araip.IN3N0, Araip.M6QF5, Araip.GJB4V, Araip.24K8H, Araip.KX771, Araip.FR26E, Araip.5Z8W5, Araip.1D2TW, Araip.6L6QM, Araip.DHX2R, Araip.25X86, Araip.C4G6A, Araip.W3M1D, Araip.RK0IR, Araip.BKC0D, Araip.0D160, Araip.V2L0E, Araip.0W8SE, Araip.J4B7N, Araip.K9VA5,
Araip.6D2Y5, Araip.Y0ZFX, Araip.E47JH, Araip.ETU2Y, Araip.3Y8R0, Araip.D9ZTG, Araip.315RC, Araip.II1CF, Araip.622ZX, Araip.V0N49, Araip.XCY9H, Araip.DY78T, Araip.Z931C, Araip.880AZ, Araip.G26F0, Araip.TCH5I, Araip.LN992, Araip.4PC2S, Araip.A23JJ, Araip.TG70L, Araip.TE15V, Araip.57MNF, Araip.MK7PU, Araip.I3ZM0, Araip.PW588,
Araip.46YUC, Araip.XPK3R, Araip.B0ZFY, Araip.H46EW, Araip.89A9Z, Araip.X95WJ, Araip.YWV0K, Araip.SS2UD, Araip.452FQ, Araip.59R6B, Araip.7E4WB, Araip.XCD66, Araip.US3ES, Araip.Y90LF, Araip.IGH7A, Araip.G4FYK, Araip.F8D9D, Araip.A07PP, Araip.N3T4L, Araip.4L2W6, Araip.ZU7PK, Araip.FGD23, Araip.D1SX8, Araip.DK1YP, Araip.6QI26,
Araip.IQB8N, Araip.ZD9NB, Araip.2MJ5K, Araip.64IP1, Araip.7F67X, Araip.M3AND, Araip.14FA4, Araip.A28TV, Araip.MEG0S, Araip.RE7WG, Araip.7CF1P, Araip.S85MS, Araip.5BU14, Araip.IU6WS, Araip.C95X7, Araip.8L7SU, Araip.PG39S, Araip.FLC8C, Araip.LL42G, Araip.IPV2S, Araip.L2TZ2, Araip.X70XP, Araip.43WXS, Araip.JK9NT, Araip.XQC6L,
Araip.J12VF, Araip.42U68, Araip.L9GIV, Araip.TS7A5, Araip.TA3R1, Araip.D0R3X, Araip.S7SLR, Araip.J4889, Araip.PTY19, Araip.22WUB, Araip.B19EY, Araip.7060U, Araip.P3BCC, Araip.CS9Y3, Araip.Q7F6I, Araip.GIA5A, Araip.TIZ0G, Araip.QPT5R, Araip.E9KQ7, Araip.UV12P, Araip.3K86R, Araip.N4R5C, Araip.KI1BP, Araip.EH8WH, Araip.Z4N27,
Araip.56LBV, Araip.YA3V2, Araip.MGL3T, Araip.9EJ6I, Araip.78Q2V, Araip.RC4H1, Araip.56CGY, Araip.IS8T3, Araip.J0J61, Araip.Z39NZ, Araip.HMV86, Araip.RJL38, Araip.UV352, Araip.NG8TV, Araip.H6S1B, Araip.N32Q2, Araip.T2GTU, Araip.N90NP, Araip.ST3FG, Araip.XXE3X, Araip.PIP5Q, Araip.C15HV, Araip.1L6DC, Araip.D7GGC, Araip.525AQ,
Araip.YEJ2L, Araip.Z7RGG, Araip.FX9E5, Araip.SQ3RJ, Araip.TN563, Araip.VBR6T, Araip.UT7XW, Araip.H07NM, Araip.4YB3T, Araip.PZ9H4, Araip.VAJ8D, Araip.RE6G3, Araip.U7E4D, Araip.ZTM17, Araip.WZP2U, Araip.IHG0R, Araip.YR3WS, Araip.B12AK, Araip.3N6MS, Araip.YKW8W, Araip.LVU9Z, Araip.S7BD9, Araip.UQ6YY, Araip.YN53V, Araip.64E4D,
Araip.GDK5Z, Araip.36RIH, Araip.5ZP6H, Araip.X52X0, Araip.GS5D1, Araip.Q10LZ, Araip.VM97J, Araip.LP6S7, Araip.PBL7E, Araip.6M41J, Araip.2ZM4G, Araip.N8WMF, Araip.K4AYE, Araip.2K2FX, Araip.8J47Q, Araip.BK7XJ, Araip.WT8TE, Araip.44Y6Q, Araip.X9J8R, Araip.2NP4Y, Araip.0CF6W, Araip.H55D8, Araip.0J35E, Araip.C7JYL, Araip.4RG8N,
Araip.RZ98L, Araip.F29GY, Araip.N335X, Araip.Z58AS, Araip.EP0SE, Araip.P6025, Araip.M4KG4, Araip.FGD5D, Araip.YTI05, Araip.9JQ7E, Araip.GD3XI, Araip.8RE9Y, Araip.G1MI7, Araip.YM7ML, Araip.ZG28U, Araip.P4CIJ, Araip.1L28G, Araip.VBU78, Araip.143RD, Araip.5Z1NX, Araip.0NG6C, Araip.RX5UG, Araip.S1RHU, Araip.TF6DK, Araip.YR0M9,
Araip.7G0QM, Araip.ZLV6B, Araip.EDF6M, Araip.Y7J13, Araip.48KNK, Araip.CP0XF, Araip.35N47, Araip.BJ9CF, Araip.KD0C9, Araip.SL6K9, Araip.U7QSZ, Araip.I5Q0C, Araip.DB5EM, Araip.FM2BB, Araip.Y6M26, Araip.4PV9M, Araip.5J54K, Araip.J5SXF, Araip.F05V5, Araip.CT6FK, Araip.PR810, Araip.2EL0K, Araip.EY89K, Araip.VJ1G3, Araip.H0PL5,
Araip.L5SWJ, Araip.M3EG0, Araip.KZW5B, Araip.X9SW8, Araip.LVE4W, Araip.A0GB7, Araip.B03KK, Araip.VQ2YX, Araip.G0VQR, Araip.XA9ZV, Araip.BG59L, Araip.09JM8, Araip.YLU8H, Araip.71JLM, Araip.SX8UV, Araip.IR5D5, Araip.967BH, Araip.ADA7W, Araip.LZR9B, Araip.Z6TSS, Araip.DMC67, Araip.97T3J, Araip.N2MW3, Araip.9MS4W, Araip.61MS0,
Araip.GWY7R, Araip.3H6ZY, Araip.3PK0P, Araip.YIM92, Araip.L6DBS, Araip.SQN3B, Araip.0IL8D, Araip.KXJ7T, Araip.N4MUW, Araip.YL5YV, Araip.I2QM4, Araip.99IBI, Araip.VBG2W, Araip.97BI5, Araip.ZLP0T, Araip.B8VKR, Araip.4U33S, Araip.4C0FP, Araip.D2TMU, Araip.96LNZ, Araip.34S35, Araip.8T38K, Araip.1NP3M, Araip.8P2ZM, Araip.0HM54,
Araip.I5LSS, Araip.D6Z0F, Araip.C94SG, Araip.6J3MX, Araip.X6B1P, Araip.K4TAP, Araip.68P4Q, Araip.3F57L, Araip.D4JBQ, Araip.6F0KW, Araip.US3VF, Araip.HY224, Araip.C1GAZ, Araip.LJ9LD, Araip.WW4VY, Araip.K8VA4, Araip.SB1DZ, Araip.NH0MF, Araip.C51U8, Araip.T34LE, Araip.M1CIY, Araip.R7UJS, Araip.8U4HL, Araip.8X9EN, Araip.3J0VQ,
Araip.514Q3, Araip.W5FL6, Araip.KBI5C, Araip.BH5Q5, Araip.Z1KS6, Araip.5KV8L, Araip.96ZXP, Araip.87H0B, Araip.P8PG3, Araip.9313I, Araip.EH6F9, Araip.T71G3, Araip.UCS32, Araip.XMV4P, Araip.4IM8E, Araip.H3C8N, Araip.8BQ6K, Araip.4GV9R, Araip.YL8HA, Araip.50Z05, Araip.KRT2F, Araip.3FG9H, Araip.S2YFU, Araip.Z36KU, Araip.ZJE9I,
Araip.QGV2W, Araip.3KL67, Araip.B0ISR, Araip.SM9HN, Araip.0J4UH, Araip.1YA80, Araip.U8E85, Araip.CW9LM, Araip.W6I1W, Araip.GF77Z, Araip.FB68F, Araip.NCQ99, Araip.SD3KX, Araip.552HZ, Araip.D8MQT, Araip.L25X8, Araip.7N79S, Araip.J6AX1, Araip.J6ZJ6, Araip.PU78I, Araip.R8M5X, Araip.IM0DR, Araip.H3P5V, Araip.M8J1I, Araip.S0NGD,
Araip.67JA6, Araip.647BE, Araip.97J71, Araip.UQ5NH, Araip.Q1MVL, Araip.R8VZC, Araip.YN270, Araip.3UW0X, Araip.X19M4, Araip.29WB6, Araip.HYL9S, Araip.LZX92, Araip.8W8RT, Araip.X4HLT, Araip.C1VZN, Araip.HC0JE, Araip.4M4DY, Araip.4X0AH, Araip.NY165, Araip.MCH9G, Araip.W5A5B, Araip.XJ7WN, Araip.V8YPW, Araip.TUY4W, Araip.K12W7,
Araip.76SLC, Araip.T49YB, Araip.72TSZ, Araip.X8MMD, Araip.JW9DM, Araip.Z17LH, Araip.0Y7IG, Araip.9V28V, Araip.PCN2L, Araip.R6LDD, Araip.2CR87, Araip.0SM0F, Araip.XN7XG, Araip.4Z4V8, Araip.0Z96J, Araip.FF95Q, Araip.F1S86, Araip.14067, Araip.SQ1RD, Araip.M6WUW, Araip.34YHN, Araip.SB8B0, Araip.EQ8I1, Araip.YU5MB, Araip.04UK1,
Araip.69KBB, Araip.X9JQZ, Araip.500Y8, Araip.CNQ48, Araip.68GX8, Araip.2986K, Araip.HQU0B, Araip.VWZ2K, Araip.NFH73, Araip.XUT7S, Araip.HUQ4W, Araip.3ND6D, Araip.FHK85, Araip.BJ5NT, Araip.45K6W, Araip.VA01D, Araip.WG7RT, Araip.44R05, Araip.V3I23, Araip.L12RT, Araip.NH1BG, Araip.Y3DYC, Araip.CXK95, Araip.C66EI, Araip.76FEY,
Araip.195MJ, Araip.FQB0Y, Araip.VJ2HD, Araip.TV66E, Araip.H4QT2, Araip.ZD2LH, Araip.BG5WL, Araip.C2U97, Araip.40JWQ, Araip.PCM0H, Araip.2ES8K, Araip.X44PT, Araip.Z1BSJ, Araip.F555P, Araip.AK5QF, Araip.MWX33, Araip.Q2RUX, Araip.G3BKP, Araip.D20NA, Araip.SU28H, Araip.344D4, Araip.704CD, Araip.6C9IT, Araip.JM5TE, Araip.7BD10,
Araip.XR2D0, Araip.EN3XZ, Araip.Q3GPM, Araip.3IF3A, Araip.F8YZF, Araip.BU70Y, Araip.77JQZ, Araip.HX4H1, Araip.37MM8, Araip.61Y1H, Araip.C5P37, Araip.ADW87, Araip.9BR29, Araip.9N77E, Araip.2361I, Araip.TTR3L, Araip.EZE10, Araip.RUX3H, Araip.DT8XF, Araip.3J520, Araip.IU7TG, Araip.0FE7Y, Araip.YK172, Araip.AG4E6, Araip.YQ59W,
Araip.ND4MM, Araip.Y99KJ, Araip.36N6E, Araip.6KE2F, Araip.JCX31, Araip.VC1PN, Araip.A9IDM, Araip.08SA1, Araip.NZ8KT, Araip.Q65SS, Araip.IS5C9, Araip.WWW17, Araip.AQ3AY, Araip.80YPT, Araip.YQ33B, Araip.5PK3U, Araip.5U51T, Araip.M3BMZ, Araip.EL45E, Araip.84ACM, Araip.2J2XP, Araip.B0B98, Araip.FAS21, Araip.I5IQS, Araip.8K50I,
Araip.N2RI1, Araip.26YQX, Araip.YH278, Araip.L1ZWE, Araip.VPV02, Araip.9A3ZM, Araip.QQ6TU, Araip.VN7T4, Araip.ZKI33, Araip.S3ANE, Araip.A16W6, Araip.S5YU2, Araip.C4EXT, Araip.7X1IR, Araip.X5MX1, Araip.2CW53, Araip.76UMP, Araip.F11A4, Araip.X366D, Araip.I4RZ0, Araip.G8H3T, Araip.H2KDW, Araip.A1LLW, Araip.QU8Y1, Araip.QT8AM,
Araip.440F2, Araip.8K6RH, Araip.Y5JHT, Araip.TR5AB, Araip.EIX9G, Araip.04HYP, Araip.UY4GC, Araip.5450Y, Araip.JK8W3, Araip.IG14N, Araip.E0Q5W, Araip.GMV49, Araip.2T9EV, Araip.PTB9G, Araip.RR1YI, Araip.72JTP, Araip.R7ZBI, Araip.5I8PP, Araip.H81H9, Araip.RM65A, Araip.IB6UN, Araip.SRC0D, Araip.T1LT1, Araip.60R67, Araip.CUX0Z,
Araip.LB2BB, Araip.3T2GY, Araip.0T3KZ, Araip.9WQ54, Araip.DU3BQ, Araip.YA3QS, Araip.0WB46, Araip.5593X, Araip.0501Y, Araip.7G5H2, Araip.J059C, Araip.Q6SEN, Araip.1N36Z, Araip.AW215, Araip.41NBB, Araip.750HF, Araip.79Z9K, Araip.X7N84, Araip.2X33S, Araip.G407U, Araip.85E1M, Araip.A4PK5, Araip.S95J4, Araip.8JW62, Araip.UJ97I,
Araip.QV23I, Araip.9B59M, Araip.MTE3Z, Araip.IDF2B, Araip.C07Z7, Araip.Z6V79, Araip.11TT0, Araip.INW07, Araip.PK0UD, Araip.CNH4K, Araip.AG5MM, Araip.WGJ8N, Araip.NCI5S, Araip.4Y0A2, Araip.E735L, Araip.Q0BZ2, Araip.882H9, Araip.NL0PP, Araip.TE5X8, Araip.FM06S, Araip.52ZM1, Araip.VS9DN, Araip.YQ03N, Araip.4C9FW, Araip.KNE80,
Araip.FUN0B, Araip.F97VI, Araip.E76L9, Araip.M6X0I, Araip.C7K4J, Araip.T17TA, Araip.IQ0PD, Araip.JX92W, Araip.ZU4AQ, Araip.K8CXS, Araip.K8IRF, Araip.P25KR, Araip.JWL7L, Araip.X2QIF, Araip.C8XN8, Araip.QWF2Z, Araip.39FPQ, Araip.PJ8VB, Araip.VC2I3, Araip.7CL22, Araip.92A9S, Araip.6KM9Z, Araip.GMN62, Araip.VFX46, Araip.W0145,
Araip.0G4JD, Araip.GC0FX, Araip.PU2X3, Araip.X2SDZ, Araip.GQL9T, Araip.WCN7X, Araip.9Y3NR, Araip.1F20G, Araip.CI87W, Araip.7SP2N, Araip.JY71G, Araip.19DUL, Araip.8PX5J, Araip.85Q06, Araip.BPJ9Y, Araip.QXG88, Araip.QN5QK, Araip.Y1ZJ1, Araip.I1G2K, Araip.21M04, Araip.CB1UF, Araip.HVS8D, Araip.A7BN4, Araip.IU61G, Araip.7HH1H,
Araip.LY1EK, Araip.EJK2L, Araip.JA8PY, Araip.12L4M, Araip.J20VF, Araip.N4SBU, Araip.RH0J3, Araip.N519S, Araip.PU5EV, Araip.M7Q29, Araip.QX834, Araip.66S40, Araip.0VJ94, Araip.8V9X0, Araip.55H22, Araip.CBX44, Araip.50A6D, Araip.II7P2, Araip.SMK49, Araip.IJ253, Araip.ZP9BD, Araip.T7AEY, Araip.E1RAS, Araip.1L9VG, Araip.TX24K,
Araip.9B97P, Araip.6WV2C, Araip.4T59N, Araip.B1SJG, Araip.BR6CQ, Araip.NGQ0A, Araip.290GK, Araip.Y8Q32, Araip.7TJ7Y, Araip.WI51C, Araip.5V2ZB, Araip.47ZG2, Araip.HJG6X, Araip.9K3A2, Araip.80INE, Araip.E43K9, Araip.575TX, Araip.53IEU, Araip.Q2F4W, Araip.LVZ22, Araip.C26XV, Araip.WL3G3, Araip.LUP74, Araip.G2EEN, Araip.RJS14,
Araip.0B5Q5, Araip.WQ86F, Araip.SXZ2P, Araip.DW8GW, Araip.U5I4Z, Araip.FUR3L, Araip.YX64B, Araip.IF9KA, Araip.BN9Y3, Araip.G87CM, Araip.I81Z4, Araip.4W8TG, Araip.ER7MZ, Araip.0217G, Araip.YS1VM, Araip.T7I85, Araip.L985W, Araip.9W5LE, Araip.AQC51, Araip.85XCQ, Araip.ZWR83, Araip.058Q6, Araip.3EZ7B, Araip.TY0CK, Araip.T3DBW,
Araip.C6CID, Araip.HU753, Araip.4CB7E, Araip.V8GLM, Araip.XK6YL, Araip.X8VS9, Araip.EG4E9, Araip.A6RDX, Araip.ENB6Y, Araip.8R0Z7, Araip.H1DVX, Araip.8MG4D, Araip.83XH1, Araip.T6R33, Araip.5M5DL, Araip.BI5XQ, Araip.D3EYV, Araip.YYM3K, Araip.RZ4YD, Araip.WZM18, Araip.1ZK8J, Araip.R7SWT, Araip.SX0CV, Araip.W0T1C, Araip.J0R9C,
Araip.DW0BF, Araip.WX2SF, Araip.YB6JS, Araip.L8YHH, Araip.S339P, Araip.SP3D3, Araip.YH80N, Araip.017LP, Araip.LBX9K, Araip.2B2KN, Araip.NUQ0V, Araip.6H8BG, Araip.RIZ14, Araip.063PQ, Araip.HI7BJ, Araip.59R5M, Araip.RKA1Y, Araip.GAB7J, Araip.PT27J, Araip.U49S5, Araip.DY5DY, Araip.A66EM, Araip.N0DQ0, Araip.SCI41, Araip.XG8PU,
Araip.H4LBE, Araip.C50VT, Araip.6JD6V, Araip.NXX3S, Araip.CIZ6F, Araip.SLU04, Araip.979QS, Araip.8J30Z, Araip.YZ3J1, Araip.S12BL, Araip.2714I, Araip.KEH9S, Araip.BSJ6S, Araip.FP2K2, Araip.71T2M, Araip.A6IKG, Araip.P307S, Araip.FH8GS, Araip.CNI79, Araip.373LR, Araip.NH8GX, Araip.Q2ZTX, Araip.VIR30, Araip.HRH58, Araip.BUP0G,
Araip.WZJ5F, Araip.KK7TK, Araip.YCZ21, Araip.B85X3, Araip.D7U08, Araip.N8NYX, Araip.N9B34, Araip.GLN5F, Araip.50XHI, Araip.JH0YN, Araip.ATF8R, Araip.YD0N6, Araip.5FB8R, Araip.PW6DF, Araip.58NSN, Araip.Q0183, Araip.XI6H1, Araip.32EWF, Araip.ZX3RU, Araip.5BG2T, Araip.NT3MQ, Araip.QJ6DW, Araip.BF4QJ, Araip.T5XL3, Araip.Q3TVW,
Araip.T587R, Araip.47FQ5, Araip.57LQ6, Araip.B194V, Araip.B25XR, Araip.NV80N, Araip.H1TBG, Araip.00DYU, Araip.YZ09I, Araip.K622H, Araip.3WJ34, Araip.3JH87, Araip.Z5G6Y, Araip.LC5US, Araip.35BLU, Araip.VYK9W, Araip.UKG53, Araip.M1VLP, Araip.Z8L6P, Araip.S4TMD, Araip.L0SID, Araip.32X2R, Araip.21FMI, Araip.289GB, Araip.JJZ9K,
Araip.W7PK1, Araip.BT70H, Araip.6N5JP, Araip.XM2RN, Araip.ZH58S, Araip.XEA6C, Araip.S8ZYE, Araip.P7KNR, Araip.TC6RM, Araip.GT9SI, Araip.T11TI, Araip.14ZCD, Araip.67DP4, Araip.HHF9U, Araip.0518X, Araip.QH648, Araip.6FX4N, Araip.4Z7UA, Araip.LL8C3, Araip.V1C8T, Araip.I06X7, Araip.XM3Y9, Araip.UHJ6H, Araip.XW90E, Araip.5J881,
Araip.7B8P4, Araip.254CS, Araip.B03QY, Araip.Z54J5, Araip.TV6SE, Araip.ZNM1G, Araip.X716V, Araip.PU48P, Araip.43PEK, Araip.1L67X, Araip.5BH3G, Araip.L3A4T, Araip.NP0E3, Araip.3TF4X, Araip.D12QQ, Araip.VLB39, Araip.YX92K, Araip.82MLJ, Araip.MJE46, Araip.VN0A4, Araip.UCI1R, Araip.A4J6F, Araip.98JJY, Araip.PNT7C, Araip.X4M23,
Araip.RG64D, Araip.Z3CXG, Araip.3W2E6, Araip.5F1QQ, Araip.NDE9S, Araip.UF354, Araip.63I5V, Araip.5H547, Araip.47B0J, Araip.71E8A, Araip.Y64WM, Araip.5ZI98, Araip.P5RKY, Araip.0BE40, Araip.AR7FU, Araip.B4DCW, Araip.MJR9D, Araip.U0QE9, Araip.T0ILT, Araip.U61TZ, Araip.FL27H, Araip.KR83D, Araip.J9V7S, Araip.JB4W9, Araip.A7AX2,
Araip.V9W0G, Araip.TE7IZ, Araip.R7T2B, Araip.1SB73, Araip.1AL1M, Araip.LEG4Y, Araip.TDH9U, Araip.0C5SJ, Araip.K37HZ, Araip.B2RDC, Araip.LWR36, Araip.12RRM, Araip.PWG6V, Araip.URC8W, Araip.A70M4, Araip.UJ98C, Araip.1Z8CN, Araip.3Q5XK, Araip.34GC5, Araip.DJY7D, Araip.V1U21, Araip.30ZH3, Araip.CS3DH, Araip.N7GAW, Araip.G27IP,
Araip.IF6JX, Araip.8K8UZ, Araip.S9APS, Araip.F87A5, Araip.NH7T4, Araip.Q9QL8, Araip.Z8WL1, Araip.95FEH, Araip.RWA3K, Araip.39JN9, Araip.N73Q7, Araip.B8ZC0, Araip.2I17C, Araip.QT426, Araip.C1BEJ, Araip.Y3ST0, Araip.V8ILA, Araip.7JX0P, Araip.N86EW, Araip.M13HY, Araip.J44VI, Araip.R4D3I, Araip.24PCJ, Araip.X34PY, Araip.568BC,
Araip.AEF9E, Araip.50QF7, Araip.CL7TC, Araip.5EW8S, Araip.8WM7T, Araip.7MJ2M, Araip.CR8SJ, Araip.36SP7, Araip.UE19H, Araip.RP1HV, Araip.2DS4B, Araip.DL56U, Araip.Q5VU7, Araip.AC1PS, Araip.30N9D, Araip.NW1RI, Araip.L28UC, Araip.U2A53, Araip.39E6W, Araip.VZ4BS, Araip.7T6EN, Araip.17N8L, Araip.XA90D, Araip.7C3BB, Araip.E43D4,
Araip.AY7UQ, Araip.5G1B1, Araip.KKW73, Araip.4R60D, Araip.3QI91, Araip.P5PK4, Araip.FU2F2, Araip.PWF67, Araip.E1GNI, Araip.X4UBD, Araip.SS016, Araip.A5M38, Araip.ITU9Q, Araip.21QV3, Araip.9P7KS, Araip.YCY7E, Araip.J8TID, Araip.7560D, Araip.6QS7I, Araip.FCS28, Araip.M0K3R, Araip.XN9RW, Araip.5R38D, Araip.SK7LI, Araip.3SJ63,
Araip.D2CP3, Araip.X6UV8, Araip.18621, Araip.YK85W, Araip.VAV3K, Araip.2F8SA, Araip.V9Y8M, Araip.FI3VK, Araip.N1JNC, Araip.0X3FR, Araip.K8NYK, Araip.JIL9K, Araip.AYD5S, Araip.VT2PQ, Araip.Q2LZS, Araip.S1F84, Araip.50LES, Araip.4S76P, Araip.62APN, Araip.C1VA1, Araip.882QD, Araip.QU7SE, Araip.X0HMS, Araip.MC2EM, Araip.6K7IA,
Araip.59J7K, Araip.Z6G9I, Araip.UAV2U, Araip.BD5AY, Araip.079D5, Araip.XB6R2, Araip.U32YB, Araip.L449T, Araip.BP9R5, Araip.K266S, Araip.J66BF, Araip.JI3BD, Araip.V3YMP, Araip.G8G7Y, Araip.U2VRF, Araip.1M4GL, Araip.4FT86, Araip.DEH65, Araip.59XJS, Araip.F4BJ3, Araip.L9C7G, Araip.S0T1A, Araip.BU4FE, Araip.JI7QB, Araip.SG3MB,
Araip.25GXQ, Araip.X4RTI, Araip.WP8L7, Araip.J3KIF, Araip.4A201, Araip.N74EU, Araip.9JK3Y, Araip.I3LVN, Araip.8LE7X, Araip.EZY92, Araip.4JZ1Y, Araip.Z8BIE, Araip.A5TFY, Araip.74TNL, Araip.NLH93, Araip.B5KKJ, Araip.6I679, Araip.BL2WM, Araip.P70U1, Araip.K89C3, Araip.R14DN, Araip.2HK29, Araip.F09LU, Araip.P2RKX, Araip.57KUW,
Araip.1K8QB, Araip.5QC18, Araip.6S389, Araip.24N70, Araip.4L18R, Araip.HK1F5, Araip.I8PZA, Araip.S09YC, Araip.UIG13, Araip.RYF1B, Araip.AV5UM, Araip.4M7TT, Araip.X7NAU, Araip.50RQX, Araip.09KRR, Araip.5V540, Araip.X840B, Araip.Y9N8B, Araip.2T8Z2, Araip.X6L3S, Araip.JP9Q5, Araip.2T2CJ, Araip.ZM731, Araip.UEU20, Araip.SN134,
Araip.99HRF, Araip.WTN01, Araip.2G4AH, Araip.437LL, Araip.M2WEW, Araip.HC7Q0, Araip.JZ997, Araip.QJ1VS, Araip.V8FQ3, Araip.3AC4F, Araip.F1Z67, Araip.P2A3Z, Araip.5012K, Araip.0JW5Q, Araip.E13TP, Araip.G4DKZ, Araip.CY9QC, Araip.5DF0S, Araip.0L9WY, Araip.YUJ9A, Araip.P43WB, Araip.9V8AS, Araip.79B36, Araip.5PQ0T, Araip.R04FK,
Araip.C841I, Araip.JHL1F, Araip.H9YL4, Araip.Z3JP5, Araip.626V8, Araip.8R9Z6, Araip.R3DY7, Araip.96E8W, Araip.3Z13H, Araip.B3H24, Araip.PKP01, Araip.0G2YJ, Araip.NFG02, Araip.Q7QMB, Araip.JK2QJ, Araip.53GZ7, Araip.HG5SB, Araip.YJR6B, Araip.C7AJI, Araip.P5955, Araip.80W6T, Araip.A8XV6, Araip.I61KS, Araip.5C47R, Araip.LYP7D,
Araip.TK42Q, Araip.6AW31, Araip.C79JU, Araip.Z81B5, Araip.16BK7, Araip.GP4MH, Araip.HS7BI, Araip.62DI8, Araip.C0NUK, Araip.CK01N, Araip.7C42G, Araip.T5RE9, Araip.Y6W5S, Araip.4WK0N, Araip.N3W5S, Araip.PYV4S, Araip.ZJW3N, Araip.718Y6, Araip.PQ6W2, Araip.UTP62, Araip.K092E, Araip.MH3Z9, Araip.H84E0, Araip.11QVR, Araip.E1XX9,
Araip.C8TRF, Araip.BE1DM, Araip.397T1, Araip.W6EWA, Araip.44VYU, Araip.M01ZK, Araip.JQE1P, Araip.T5SG5, Araip.YPA63, Araip.RK1ZX, Araip.NW5QC, Araip.CL0U2, Araip.BYF4T, Araip.ADY7C, Araip.V0D3K, Araip.JQJ5N, Araip.18JNS, Araip.ZJ1TJ, Araip.P620U, Araip.3TX6Y, Araip.B85JU, Araip.T62PH, Araip.XD9BF, Araip.77DVZ, Araip.U5J78,
Araip.VG1UA, Araip.31YH2, Araip.F7M4C, Araip.98UU3, Araip.B2WGG, Araip.75MZ6, Araip.30ZGQ, Araip.426A8, Araip.E8GDT, Araip.TYT2K, Araip.0MC7L, Araip.97XAF, Araip.Z770I, Araip.571BV, Araip.L7H39, Araip.S78KR, Araip.NB5I9, Araip.42HSM, Araip.FS9KX, Araip.EZV82, Araip.74WX2, Araip.VKC0B, Araip.D2BGZ, Araip.UZ11J, Araip.QW6LV,
Araip.QW4F4, Araip.G7PZ9, Araip.KTN2B, Araip.0FR8N, Araip.8Z8G7, Araip.L3EJ3, Araip.AU2SU, Araip.ZJG8W, Araip.G3NMG, Araip.XM519, Araip.2ZF1Y, Araip.A21Z7, Araip.WQB90, Araip.R4W84, Araip.5W5KV, Araip.VH64W, Araip.FZ4LB, Araip.1U5BB, Araip.K77RU, Araip.3W1KE, Araip.7R9JL, Araip.W4GIV, Araip.AHJ9J, Araip.GI5GJ, Araip.5E09T,
Araip.9X5LK, Araip.86HWZ, Araip.G7W3J, Araip.1R6SZ, Araip.2X722, Araip.V8K8B, Araip.AFI0R, Araip.AU5HG, Araip.68IV5, Araip.9BY88, Araip.TE92A, Araip.DK6LV, Araip.6801A, Araip.K80PC, Araip.SI9K6, Araip.K8CUR, Araip.V2N95, Araip.B7ENJ, Araip.U12LM, Araip.VR8J9, Araip.T3MTJ, Araip.Z64SC, Araip.GM531, Araip.PE4S7, Araip.69PD3,
Araip.90RCR, Araip.T6E4X, Araip.RTT76, Araip.6F677, Araip.FS7AP, Araip.7P2V7, Araip.Z1R94, Araip.BYN0W, Araip.NCA4A, Araip.4L63G, Araip.QK8JP, Araip.G19AB, Araip.0DJ5J, Araip.RQP5I, Araip.IA5V1, Araip.HF3MP, Araip.B0NA7, Araip.JL8C7, Araip.BG3FS, Araip.M800H, Araip.BHT2F, Araip.ATE50, Araip.WVV8T, Araip.2994S, Araip.E9QCK,
Araip.LA8G5, Araip.0060U, Araip.Q4FLH, Araip.G0SAF, Araip.ZLY4Q, Araip.B4ZQA, Araip.2R1JW, Araip.PGY1X, Araip.ZBT5M, Araip.L7TNT, Araip.4MR76, Araip.QM0CK, Araip.A75QC, Araip.YBR8J, Araip.73614, Araip.TK84U, Araip.IC3YD, Araip.57XX2, Araip.14XRX, Araip.15A65, Araip.15EJY, Araip.11AMG, Araip.28VMW, Araip.X03UX, Araip.AX66J,
Araip.B18UN, Araip.4E8KA, Araip.L3BR1, Araip.Q0R4V, Araip.WHA26, Araip.AQ828, Araip.NNY5Y, Araip.257YB, Araip.37MXT, Araip.KA49D, Araip.Q3337, Araip.545G3, Araip.ER1BZ, Araip.N8071, Araip.7C8I1, Araip.62DS7, Araip.SAW52, Araip.X3830, Araip.A136V, Araip.R19MM, Araip.57L8E, Araip.CF2W6, Araip.8DD5G, Araip.JDH20, Araip.ZZ89Q,
Araip.35XRZ, Araip.13AQD, Araip.18STC, Araip.84962, Araip.2EF8E, Araip.4C5D4, Araip.9XJ14, Araip.CD626, Araip.V1CQ7, Araip.X1ZFF, Araip.3F9DH, Araip.UJ6BH, Araip.S985N, Araip.RGP99, Araip.TJA70, Araip.L9EA0, Araip.EK5AY, Araip.B73H0, Araip.ZBM8Y, Araip.XV64Q, Araip.UL14Y, Araip.W59LW, Araip.ZDP8D, Araip.VP5ZE, Araip.BP4Q3,
Araip.50WH4, Araip.KMI33, Araip.8JS6B, Araip.E433Y, Araip.GT6PV, Araip.V0GV4, Araip.565UA, Araip.SK3SZ, Araip.H30ST, Araip.X0CYU, Araip.U4SN7, Araip.PSL8C, Araip.JU4RG, Araip.1G1M0, Araip.JU37R, Araip.L6TRH, Araip.ARJ2W, Araip.4028Q, Araip.HJX61, Araip.BL85Q, Araip.F3TE1, Araip.C8WKU, Araip.U162Z, Araip.5P1A1, Araip.N9VN1,
Araip.L0EI1, Araip.IVP6L, Araip.K55I7, Araip.Z72M9, Araip.YF6YY, Araip.QEB3W, Araip.FB49I, Araip.89D00, Araip.37TH3, Araip.YQN88, Araip.S2QEB, Araip.WI5DX, Araip.A4F7W, Araip.3F4C0, Araip.XG2Y6, Araip.MU6N1, Araip.6Y0I9, Araip.21V90, Araip.Q1T45, Araip.G9SIR, Araip.5FR1Z, Araip.GSF51, Araip.S2G3B, Araip.F5TH8, Araip.EI6Q1,
Araip.K1FJE, Araip.6Y9SX, Araip.T6JQ7, Araip.DZ5A7, Araip.P81AY, Araip.QHS2D, Araip.5XR69, Araip.PK713, Araip.C9LX5, Araip.36TDQ, Araip.II3JP, Araip.N1KVL, Araip.BR458, Araip.88RLI, Araip.A07UC, Araip.XT8ZN, Araip.3JL07, Araip.1D7HQ, Araip.TPU95, Araip.SA4MT, Araip.FTX46, Araip.A4R36, Araip.CR8VY, Araip.GM4CV, Araip.H6H82,
Araip.0BK05, Araip.M9Z94, Araip.LTH59, Araip.Q45TT, Araip.B3L5C, Araip.HYU2Z, Araip.CYW8T, Araip.A45CL, Araip.ZXN9C, Araip.U2B8S, Araip.7TC2M, Araip.BB10H, Araip.RMX8U, Araip.C2QVF, Araip.E92TL, Araip.NEM14, Araip.JNW7G, Araip.D4JH9, Araip.3896U, Araip.Y4ZCC, Araip.7T4CY, Araip.FY20E, Araip.V9TZS, Araip.R4I7B, Araip.FYJ9U,
Araip.SE9XW, Araip.F25RI, Araip.TTW3S, Araip.HA1N2, Araip.MJ5G4, Araip.MAE3X, Araip.IV0J9, Araip.N3G74, Araip.467WI, Araip.U19EC, Araip.BPN13, Araip.NI6W7, Araip.PQ1FS, Araip.CAX6Y, Araip.6S98A, Araip.F5H9F, Araip.Y2X13, Araip.S8QDC, Araip.S31YT, Araip.10CHR, Araip.PI5P7, Araip.JIJ0Q, Araip.AHN5C, Araip.CDY30, Araip.JFP77,
Araip.PC00G, Araip.07S51, Araip.JZF5S, Araip.08M0G, Araip.V1ZMF, Araip.6P2F9, Araip.IUY31, Araip.CL739, Araip.PI3IW, Araip.V8ZXN, Araip.GX46W, Araip.XR4EF, Araip.M8Y4Z, Araip.3D5V7, Araip.J87U8, Araip.MJJ8M, Araip.W77NN, Araip.V9KXJ, Araip.9IQ70, Araip.K0N9F, Araip.LRG4I, Araip.FRU70, Araip.Z6C3N, Araip.RBW8D, Araip.U78ME,
Araip.MAC4S, Araip.HD2YV, Araip.C3MY9, Araip.XF81D, Araip.V2CL1, Araip.S9E3J, Araip.Q0ACF, Araip.9FP5Z, Araip.WVS7I, Araip.BVG2F, Araip.636I7, Araip.576WD, Araip.1V0Y8, Araip.K1A48, Araip.5TV82, Araip.T3UA2, Araip.22AJZ, Araip.VN7CM, Araip.D0HHT, Araip.SU2VF, Araip.FC9CV, Araip.HA1UL, Araip.H8TGQ, Araip.14WPS, Araip.L7Z6B,
Araip.LV2K7, Araip.C84JH, Araip.6YG0W, Araip.G0KQK, Araip.05IYL, Araip.X6A5P, Araip.4N3YC, Araip.MSL5F, Araip.P5QZT, Araip.S69B9, Araip.MGF6M, Araip.SA4AT, Araip.H3TVG, Araip.JZK62, Araip.LV73G, Araip.HIF1W, Araip.DXW1K, Araip.A6YPJ, Araip.7F1S1, Araip.PD7F7, Araip.JEU2G, Araip.MYR7V, Araip.WEA5L, Araip.LD6EM, Araip.FT1N4,
Araip.J5L26, Araip.R76XX, Araip.1Q3SQ, Araip.EYI9E, Araip.PY0W6, Araip.8F4YI, Araip.R4L22, Araip.332V3, Araip.UQ4SY, Araip.CV94V, Araip.G1R6T, Araip.IP2E4, Araip.H6D5I, Araip.BBR5D, Araip.N172F, Araip.SK1X8, Araip.QKB7K, Araip.LWL9U, Araip.5V80A, Araip.A15RC, Araip.ZWZ8M, Araip.H0CEM, Araip.4P87L, Araip.JQ1G2, Araip.EZ4VM,
Araip.QXV18, Araip.K4V3D, Araip.57TGT, Araip.EP8KE, Araip.HCM3G, Araip.K8QIE, Araip.1BW2Z, Araip.9A5TC, Araip.4L0SS, Araip.ZZ1XQ, Araip.FLW58, Araip.Y2N10, Araip.0LA9D, Araip.FUG1X, Araip.TV5CN, Araip.YK7WR, Araip.SHF9D, Araip.4P6HT, Araip.PRJ1L, Araip.6M6N8, Araip.WV1W9, Araip.8S0SK, Araip.CS91E, Araip.I85MC, Araip.BS5A9,
Araip.KW598, Araip.5LB7H, Araip.QQ7FB, Araip.NG3LN, Araip.AH1XI, Araip.KA7I0, Araip.I6WBX, Araip.G32YU, Araip.U6YVL, Araip.GM6C7, Araip.A9ZWR, Araip.8E07R, Araip.8C3IU, Araip.I17NZ, Araip.FQ4RG, Araip.RM625, Araip.VR4NX, Araip.LE1AX, Araip.LA6RB, Araip.9QX3K, Araip.UP04B, Araip.Q0PDK, Araip.840I1, Araip.NMK61, Araip.H3FLV,
Araip.Q7EPA, Araip.FQ83Q, Araip.FW2PT, Araip.C1T12, Araip.D9UGE, Araip.51LK9, Araip.QS8ER, Araip.MV0VM, Araip.MQ4Q8, Araip.AFK5P, Araip.S5MPL, Araip.JV8M8, Araip.62ZD7, Araip.F0YLK, Araip.B0X6L, Araip.XH3SH, Araip.7SQ81, Araip.GTR7Z, Araip.WRR5C, Araip.09GEF, Araip.NF8C1, Araip.0VD9P, Araip.LUF64, Araip.J41VC, Araip.B29WE,
Araip.RUD4I, Araip.N76GL, Araip.JKQ4I, Araip.WXG8U, Araip.HPY1T, Araip.XI1X3, Araip.60J6J, Araip.RL3D3, Araip.TGJ1H, Araip.V4FS2, Araip.3S1SV, Araip.LM0M5, Araip.HH468, Araip.HA38X, Araip.D5T8T, Araip.HQ0LM, Araip.B2PYF, Araip.71KEI, Araip.VC558, Araip.GU3VR, Araip.U0W6U, Araip.8E5WT, Araip.EK3DU, Araip.A7VPV, Araip.W1UKI,
Araip.X8AWP, Araip.0GM4I, Araip.WNU1M, Araip.XQ9YQ, Araip.3V1RA, Araip.CR3I5, Araip.80R5B, Araip.8Z0XR, Araip.A1LD0, Araip.LL8VZ, Araip.G5Z1P, Araip.QA018, Araip.CC9VW, Araip.70G6A, Araip.7N4YT, Araip.69G2C, Araip.EV8CZ, Araip.QMS45, Araip.X10KQ, Araip.MNC08, Araip.T2RIK, Araip.18DX7, Araip.YP690, Araip.F9I8B, Araip.ZI03B,
Araip.7A0S5, Araip.RV6IE, Araip.VD7UF, Araip.2G38G, Araip.VF6UI, Araip.56520, Araip.K4IN7, Araip.Y3RA3, Araip.K5BLV, Araip.95Q23, Araip.9208M, Araip.NP2VV, Araip.II6PL, Araip.1K8HQ, Araip.2K13U, Araip.2E1EV, Araip.LVJ4W, Araip.044E8, Araip.Q2FZ0, Araip.GW6P9, Araip.70LL0, Araip.BV2NP, Araip.73UEX, Araip.71J30, Araip.WJ4AY,
Araip.L1MJA, Araip.RNE4C, Araip.6VX9H, Araip.L1PWM, Araip.64C1N, Araip.6I993, Araip.R31NC, Araip.M29QE, Araip.F0WWP, Araip.9S7LJ, Araip.41F20, Araip.0F9F7, Araip.Z370E, Araip.TI7MP, Araip.LS2N9, Araip.QT1N2, Araip.6F7K8, Araip.28KDV, Araip.737CS, Araip.ZD4VN, Araip.XH7KH, Araip.XG933, Araip.298B7, Araip.U5PKP, Araip.Q4WS8,
Araip.6E7BH, Araip.N2T8W, Araip.0158U, Araip.2H071, Araip.U2IF1, Araip.D7MRS, Araip.BSG60, Araip.2Y1DD, Araip.M9JCH, Araip.M1Q3E, Araip.JM3RT, Araip.JB7D0, Araip.2HU43, Araip.PS258, Araip.X66EN, Araip.WNH0X, Araip.7V1RK, Araip.93X4C, Araip.XMR3B, Araip.02IFK, Araip.08VZ4, Araip.K1R6A, Araip.56MFZ, Araip.JS0XW, Araip.7IA4E,
Araip.0I9CD, Araip.R3DAE, Araip.HU6I5, Araip.PP1H0, Araip.I8PWW, Araip.I5NUF, Araip.3P203, Araip.Y6QYT, Araip.Y0YWU, Araip.PMW19, Araip.NF0H7, Araip.ZMG17, Araip.VT36N, Araip.J8NGV, Araip.PGQ7W, Araip.JLQ0Y, Araip.5FF6E, Araip.ZR190, Araip.PW5ES, Araip.HIE0T, Araip.H2KJU, Araip.W50YA, Araip.L95UJ, Araip.77S0D, Araip.7E4DK,
Araip.77UV5, Araip.T22BQ, Araip.XVI7X, Araip.NEM0P, Araip.Y5RDD, Araip.G9Z4L, Araip.U1PIY, Araip.V70V3, Araip.3KR5V, Araip.CNE8K, Araip.LY7NT, Araip.0Y7RP, Araip.57X9L, Araip.YY61V, Araip.MS7KA, Araip.R9LZ6, Araip.E4T3A, Araip.2R52D, Araip.LV54N, Araip.KY5IH, Araip.N7XJF, Araip.DH2JW, Araip.GEP6C, Araip.R0NMW, Araip.6Q4TC,
Araip.8N1VT, Araip.JQP2I, Araip.N0X6J, Araip.FTA1G, Araip.FTZ36, Araip.Y9HHS, Araip.N8RKW, Araip.2L6KD, Araip.LT2QW, Araip.XE1AS, Araip.DYL35, Araip.2Y7QG, Araip.GJD8K, Araip.A4NVM, Araip.KWT1V, Araip.29K1M, Araip.LC2PG, Araip.0I6KS, Araip.RU4HV, Araip.PQX5V, Araip.87MIE, Araip.80ISG, Araip.E7307, Araip.0301B, Araip.FGF62,
Araip.WN8I4, Araip.13WQP, Araip.I473K, Araip.RME2N, Araip.9H1PM, Araip.I5UTC, Araip.PF4SQ, Araip.U40TU, Araip.A0ZLD, Araip.Y41L7, Araip.PRT3K, Araip.V48CN, Araip.MD6LN, Araip.Y9UWZ, Araip.S7MAI, Araip.UUB38, Araip.K64B2, Araip.38KKK, Araip.ID7EL, Araip.A8GVJ, Araip.GG8MM, Araip.T1VBD, Araip.32TI1, Araip.EQ9RD, Araip.J8NC0
